MapMan bin: RNA processing > RNA modification > mRNA methylation > N6-methyladenosine demethylation > demethylase (ALKBH10)
Species: Setaria italica
Database: MapMan bin assignment (PLAZA 5.0)
Identifier: 16.5.8.3.2
Parent bin: RNA processing > RNA modification > mRNA methylation > N6-methyladenosine demethylation

Genes assigned to this bin (1):
- Seita.3G249400
